A KEGG organism pathway
Organism: Saccharolobus sp. A20 (Prokaryotes > Archaea > Thermoproteota > Saccharolobus)
Projected from a reference pathway through KEGG orthologs, so not all of it need apply to this organism.

[Genes]
* BFU36_02410: hypothetical protein [K14561]
* BFU36_01740: C/D box methylation guide ribonucleoprotein complex aNOP56 subunit [K14564]
* BFU36_01245: ribosome biogenesis protein [K11130]
* BFU36_09775: 16S rRNA methyltransferase [K14568; EC 2.1.1.260]
* BFU36_02505: ribonuclease P [K03538; EC 3.1.26.5]
* BFU36_02375: ribonuclease P [K03537; EC 3.1.26.5]
* BFU36_02370: RNase P subunit p30 [K03539; EC 3.1.26.5]
* BFU36_02900: GTP-binding protein [K06943]
* BFU36_10605: NMD protein affecting ribosome stability and mRNA decay [K07562]
* BFU36_04085: translation initiation factor IF-6 [K03264]
* BFU36_02385: rRNA metabolism protein [K14574]
* BFU36_03505: adenylate kinase [K18532; EC 2.7.4.3]
* BFU36_10580: serine/threonine protein kinase [K07178; EC 2.7.11.1]
* BFU36_04930: hypothetical protein [K07179; EC 2.7.11.1]

Name of this pathway: Ribosome biogenesis in eukaryotes - Saccharolobus sp. A20
KEGG pathway sula03008
Class: Genetic Information Processing > Translation
